tRNA modification in Pseudothermotoga lettingae TMO

Genome GCF_000017865.1 (Thermotogota); 29 of 67 orthologous groups present.

- DusA, tRNA-dihydrouridine synthase (COG0042; EC 1.3.1.91): TLET_RS02035 (WP_012002445.1, 305 aa)
  (1) 5,6-dihydrouridine(20) in tRNA + NADP(+) = uridine(20) in tRNA + NADPH + H(+). (2) 5,6-dihydrouridine(20) in tRNA + NAD(+) = uridine(20) in tRNA + NADH + H(+)
- MiaA, tRNA A37 N6-isopentenylltransferase MiaA (COG0324; EC 2.5.1.75): TLET_RS03985 (WP_012002828.1, 314 aa)
  adenosine(37) in tRNA + dimethylallyl diphosphate = N(6)-dimethylallyladenosine(37) in tRNA + diphosphate
- MiaB, tRNA A37 methylthiotransferase MiaB (COG0621; EC 2.8.4.3): TLET_RS05420 (WP_012003105.1, 433 aa), TLET_RS07130 (WP_012003426.1, 436 aa), TLET_RS10495 (WP_012004073.1, 430 aa)
  N(6)-dimethylallyladenosine(37) in tRNA + (sulfur carrier)-SH + AH2 + 2 S-adenosyl-L-methionine = 2-methylsulfanyl-N(6)-dimethylallyladenosine(37) in tRNA + (sulfur carrier)-H + 5'-deoxyadenosine + L-methionine + A + S-adenosyl-L-homocysteine + 2 H(+)
- TsaB, tRNA A37 threonylcarbamoyladenosine modification protein TsaB (COG1214): TLET_RS07620 (WP_012003516.1, 221 aa)
- TsaC, tRNA A37 threonylcarbamoyladenosine synthetase subunit TsaC/SUA5/YrdC (COG0009; EC 2.7.7.87): TLET_RS07080 (WP_012003416.1, 338 aa)
  L-threonine + hydrogencarbonate + ATP = L-threonylcarbamoyladenylate + diphosphate + H2O
- TsaD, tRNA A37 threonylcarbamoyltransferase TsaD (COG0533; EC 2.3.1.234): TLET_RS02805 (WP_012002595.1, 330 aa)
  L-threonylcarbamoyladenylate + adenosine(37) in tRNA = N(6)-L-threonylcarbamoyladenosine(37) in tRNA + AMP + H(+)
- TsaE, tRNA A37 threonylcarbamoyladenosine biosynthesis protein TsaE (COG0802): TLET_RS08945 (WP_012003770.1, 160 aa)
- TrmB, tRNA G46 N7-methylase TrmB (COG0220; EC 2.1.1.33): TLET_RS00025 (WP_012002057.1, 308 aa)
  guanosine(46) in tRNA + S-adenosyl-L-methionine = N(7)-methylguanosine(46) in tRNA + S-adenosyl-L-homocysteine
- TrmD, tRNA G37 N-methylase TrmD (COG0336; EC 2.1.1.228): TLET_RS00655 (WP_012002176.1, 246 aa)
  guanosine(37) in tRNA + S-adenosyl-L-methionine = N(1)-methylguanosine(37) in tRNA + S-adenosyl-L-homocysteine + H(+)
- MnmA, tRNA U34 2-thiouridine synthase MnmA/TrmU, contains the PP-loop ATPase domain (COG0482; EC 2.8.1.13): TLET_RS04330 (WP_012002893.1, 349 aa)
  S-sulfanyl-L-cysteinyl-[protein] + uridine(34) in tRNA + AH2 + ATP = 2-thiouridine(34) in tRNA + L-cysteinyl-[protein] + A + AMP + diphosphate + H(+)
- MnmE, tRNA U34 5-carboxymethylaminomethyl modifying GTPase MnmE/TrmE (COG0486): TLET_RS07225 (WP_012003442.1, 450 aa)
- MnmG, tRNA U34 5-carboxymethylaminomethyl modifying enzyme MnmG/GidA (COG0445): TLET_RS03515 (WP_028843341.1, 621 aa)
- PcnB, tRNA nucleotidyltransferase/poly(A) polymerase (COG0617; EC 2.7.7.72): TLET_RS08805 (WP_012003744.1, 875 aa)
  a tRNA precursor + 2 CTP + ATP = a tRNA with a 3' CCA end + 3 diphosphate
- QueA, S-adenosylmethionine:tRNA-ribosyltransferase-isomerase (queuine synthetase) (COG0809; EC 2.4.99.17): TLET_RS03370 (WP_012002708.1, 329 aa)
  7-aminomethyl-7-carbaguanosine(34) in tRNA + S-adenosyl-L-methionine = epoxyqueuosine(34) in tRNA + adenine + L-methionine + 2 H(+)
- QueD, 6-pyruvoyl-tetrahydropterin synthase (COG0720; EC 4.1.2.50): TLET_RS08420 (WP_012003669.1, 118 aa)
  7,8-dihydroneopterin 3'-triphosphate + H2O = 6-carboxy-5,6,7,8-tetrahydropterin + triphosphate + acetaldehyde + 2 H(+)
- Gcd14, tRNA A58 N-methylase Trm61 (COG2519; EC 2.1.1.220): TLET_RS02625 (WP_012002561.1, 259 aa)
  adenosine(58) in tRNA + S-adenosyl-L-methionine = N(1)-methyladenosine(58) in tRNA + S-adenosyl-L-homocysteine + H(+)
- SpoU, tRNA G18 (ribose-2'-O)-methylase SpoU (COG0566; EC 2.1.1.34): TLET_RS07590 (WP_012003513.1, 233 aa)
  guanosine(18) in tRNA + S-adenosyl-L-methionine = 2'-O-methylguanosine(18) in tRNA + S-adenosyl-L-homocysteine + H(+)
- TadA, tRNA(Arg) A34 adenosine deaminase TadA (COG0590; EC 3.5.4.33): TLET_RS06765 (WP_012003356.1, 209 aa)
  adenosine(34) in tRNA + H2O + H(+) = inosine(34) in tRNA + NH4(+)
- RluF, tRNA(Tyr)-35 pseudouridylate synthase RluF (COG1187): TLET_RS05245 (WP_012003071.1, 234 aa)
- Tgt, Queuine/archaeosine tRNA-ribosyltransferase (COG0343; EC 2.4.2.29): TLET_RS02280 (WP_228369029.1, 397 aa)
  7-aminomethyl-7-carbaguanine + guanosine(34) in tRNA = 7-aminomethyl-7-carbaguanosine(34) in tRNA + guanine
- TilS, tRNA(Ile)-lysidine synthase TilS/MesJ or tRNA-C32 2-thiocytidine synthase TtcA (COG0037; EC 6.3.4.19;EC 2.8.1.-): TLET_RS02135 (WP_012002465.1, 301 aa), TLET_RS07885 (WP_012003568.1, 447 aa)
  cytidine(34) in tRNA(Ile2) + L-lysine + ATP = lysidine(34) in tRNA(Ile2) + AMP + diphosphate + H(+)
- TmcAL, tRNA(Met) C34-N4-acetylcytidine synthase TmcAL (COG1323; EC 6.3.4.-): TLET_RS02905 (WP_012002614.1, 428 aa)
- TrmFO, Folate-dependent tRNA-U54 methylase TrmFO/GidA (COG1206; EC 2.1.1.74): TLET_RS03485 (WP_012002731.1, 441 aa)
  (1) uridine(54) in tRNA + (6R)-5,10-methylene-5,6,7,8-tetrahydrofolate + NADH + H(+) = 5-methyluridine(54) in tRNA + (6S)-5,6,7,8-tetrahydrofolate + NAD(+). (2) uridine(54) in tRNA + (6R)-5,10-methylene-5,6,7,8-tetrahydrofolate + NADPH + H(+) = 5-methyluridine(54) in tRNA + (6S)-5,6,7,8-tetrahydrofolate + NADP(+)
- CmoM, tRNA-U34 5-carboxymethoxyuridine methylase CmoM (COG2227; EC:2.1.1.-): TLET_RS06745 (WP_012003352.1, 249 aa)
- TapT, tRNA-U47 aminocarboxypropyltransferase TapT (COG1187; EC:2.5.1.25): TLET_RS05245 (WP_012003071.1, 234 aa)
  a uridine in tRNA + S-adenosyl-L-methionine = a 3-[(3S)-3-amino-3-carboxypropyl]uridine in tRNA + S-methyl-5'-thioadenosine + H(+)
- TrmN6, tRNA1(Val) A37 N6-methylase TrmN6 (COG4123; EC 2.1.1.223): TLET_RS01515 (WP_012002345.1, 228 aa), TLET_RS03980 (WP_012002827.1, 256 aa)
  adenosine(37) in tRNA1(Val) + S-adenosyl-L-methionine = N(6)-methyladenosine(37) in tRNA1(Val) + S-adenosyl-L-homocysteine + H(+)
- Trm14, tRNA-G6 N2-methylase Trm14 (COG0116; EC 2.1.1.256): TLET_RS02455 (WP_012002527.1, 355 aa)
  guanosine(6) in tRNA + S-adenosyl-L-methionine = N(2)-methylguanosine(6) in tRNA + S-adenosyl-L-homocysteine + H(+)
- TruA, tRNA-U38,U39,U40 pseudouridine synthase TruA (COG0101; EC 5.4.99.12): TLET_RS03535 (WP_012002741.1, 245 aa)
  uridine(38/39/40) in tRNA = pseudouridine(38/39/40) in tRNA
- TruB, tRNA-U55 pseudouridine synthase TruB (COG0130; EC 5.4.99.25): TLET_RS07060 (WP_028843904.1, 309 aa)
  uridine(55) in tRNA = pseudouridine(55) in tRNA
Not found in this genome: MiaE (COG4445), TcdA (COG1179), Bud32 (COG3642), Pcc1 (COG2892), Trm11 (COG1041), MnmC (COG4121), QueC (COG0603), QueE (COG0602), QueFC (COG0780), QueG (COG1600), CCA1 (COG1746), Cgi121 (COG1617), Pus10 (COG1258), SEN2 (COG1676), SelU (COG2603), Tan1 (COG1818), Thg1 (COG4021), TiaS (COG1571), TmcA (COG1444), Trl1 (COG5324), Trm4 (COG0144), Trm5 (COG2520), Trm7 (COG0293), TrmA (COG2265), TrmJ (COG0565), Dcm (COG0270), CmoB (COG0500), TrmK (COG2384), TrmL (COG0219), TrmO (COG1720), TrmR (COG4122), TrmY (COG1901), Trm1 (COG1867), Trm10 (COG2419), TruD (COG0585), Tyw1 (COG0731), Tyw3 (COG1590),  (COG2117)
